Inorganic Ion Transport and Metabolism in Leptospira wolffii serovar Khorat str Khorat H2
Subsystem of EMBL GEMs Leptospira wolffii serovar Khorat str Khorat H2, a genome-scale metabolic model of Leptospira wolffii serovar Khorat str Khorat H2. It holds 26 reactions and 17 genes.
The model file names no subsystems; reactions are grouped by the subsystem or pathway that their identifiers have in BiGG, VMH, KEGG or MetaCyc, so a group may be only a fragment of its pathway.

1. Arsenate reductase, EC 1.20.4.1
   Arsenate + 2 Reduced glutathione -> Arsenite + Oxidized glutathione + H2O  (cytosol)
   Genes: WP_040508951.1

2. Chloride transport out via proton antiport (2:1) (periplasm)
   H+ [cytosol] + 2 Chloride [periplasm] -> 2 Chloride [cytosol] + H+ [periplasm]

3. Cobalt (Co+2) transport out via proton antiport (periplasm)
   Co2+ [cytosol] + H+ [periplasm] -> H+ [cytosol] + Co2+ [periplasm]
   Genes: WP_016546827.1 or WP_040508272.1

4. Copper (Cu+2) ABC transporter (periplasm), EC 3.6.3.4
   ATP [cytosol] + Cu2+ [cytosol] + H2O [cytosol] -> ADP [cytosol] + H+ [cytosol] + Phosphate [cytosol] + Cu2+ [periplasm]
   Genes: WP_016543589.1

5. Fe-enterobactin transport via ABC system (periplasm), EC 3.6.3.34
   ATP [cytosol] + H2O [cytosol] + Fe-enterobactin [periplasm] -> ADP [cytosol] + Fe-enterobactin [cytosol] + H+ [cytosol] + Phosphate [cytosol]

6. Fe-enterobactin reduction (Fe(III)-unloading)
   Flavin adenine dinucleotide reduced + 2 Fe-enterobactin -> 2 Enterochelin + Flavin adenine dinucleotide oxidized + 2 Fe2+ + 2 H+  (cytosol)

7. Iron (Fe+2) transport out via proton antiport (periplasm)
   Fe2+ [cytosol] + H+ [periplasm] -> H+ [cytosol] + Fe2+ [periplasm]
   Genes: WP_016546827.1

8. Iron (II) transport via ABC system (periplasm)
   ATP [cytosol] + H2O [cytosol] + Fe2+ [periplasm] -> ADP [cytosol] + Fe2+ [cytosol] + H+ [cytosol] + Phosphate [cytosol]
   Genes: WP_040508400.1

9. Enterochelin transport (secretion periplasm)
   Enterochelin [periplasm] + H+ [periplasm] -> H+ [cytosol] + Enterochelin [extracellular space]

10. Mercury (Hg+2) transport out via proton antiport (periplasm)
   Hg2+ [cytosol] + H+ [periplasm] -> H+ [cytosol] + Hg2+ [periplasm]
   Genes: WP_016546827.1

11. Potassium transport out via proton antiport (periplasm)
   Potassium [cytosol] + H+ [periplasm] -> H+ [cytosol] + Potassium [periplasm]
   Genes: WP_016546577.1 or WP_040509282.1 or WP_084680520.1

12. Magnesium (Mg+2) ABC transporter (ubtake, periplasm), EC 3.6.3.2
   ATP [cytosol] + H2O [cytosol] + Magnesium [periplasm] -> ADP [cytosol] + H+ [cytosol] + Magnesium [cytosol] + Phosphate [cytosol]
   Genes: WP_016544490.1 or WP_016546679.1 or WP_016546954.1

13. Manganese (Mn+2) transport out via proton antiport (periplasm)
   Mn2+ [cytosol] + H+ [periplasm] -> H+ [cytosol] + Mn2+ [periplasm]
   Genes: WP_016546827.1 or WP_040508272.1

14. Molybdate transport via ABC system (periplasm), EC 3.6.3.29
   ATP [cytosol] + H2O [cytosol] + Molybdate [periplasm] -> ADP [cytosol] + H+ [cytosol] + Molybdate [cytosol] + Phosphate [cytosol]
   Genes: WP_016543532.1 and WP_016544060.1 and WP_040507456.1 and WP_040507809.1

15. Sodium transport out via proton antiport (cytoplasm to periplasm)
   Sodium [cytosol] + H+ [periplasm] -> H+ [cytosol] + Sodium [periplasm]
   Genes: WP_016546089.1 or WP_084680520.1

16. Ammonia reversible transport (periplasm)
   Ammonium [periplasm] <-> Ammonium [cytosol]
   Genes: none (spontaneous)

17. Nickle (Ni+2) transport out via proton antiport (periplasm)
   Nickel [cytosol] + H+ [periplasm] -> H+ [cytosol] + Nickel [periplasm]
   Genes: WP_016546827.1 or WP_040508272.1

18. NO transport (diffusion)
   Nitric oxide [periplasm] <-> Nitric oxide [cytosol]
   Genes: none (spontaneous)

19. Phosphate reversible transport via symport (periplasm)
   H+ [periplasm] + Phosphate [periplasm] <-> H+ [cytosol] + Phosphate [cytosol]

20. Sulfate transport via ABC system (periplasm), EC 3.6.3.25
   ATP [cytosol] + H2O [cytosol] + Sulfate [periplasm] -> ADP [cytosol] + H+ [cytosol] + Phosphate [cytosol] + Sulfate [cytosol]
   Genes: WP_016543532.1 and WP_016544060.1 and WP_040507456.1 and WP_040507809.1

21. Thiosulfate transport via ABC system (periplasm), EC 3.6.3.25
   ATP [cytosol] + H2O [cytosol] + Thiosulfate [periplasm] -> ADP [cytosol] + H+ [cytosol] + Phosphate [cytosol] + Thiosulfate [cytosol]
   Genes: WP_016543532.1 and WP_016544060.1 and WP_040507456.1 and WP_040507809.1

22. Cadmium (Cd+2) transport out via proton antiport (periplasm)
   Cadmium [cytosol] + H+ [periplasm] -> H+ [cytosol] + Cadmium [periplasm]
   Genes: WP_016546827.1 or WP_040508272.1

23. Cadmium (+2) transport in via permease (no H+)
   Cadmium [periplasm] -> Cadmium [cytosol]

24. Zinc (Zn+2) ABC transporter, efflux (periplasm), EC 3.6.3.5
   ATP [cytosol] + H2O [cytosol] + Zinc [cytosol] -> ADP [cytosol] + H+ [cytosol] + Phosphate [cytosol] + Zinc [periplasm]
   Genes: WP_016543309.1

25. Zinc transport in via permease (no H+)
   Zinc [periplasm] -> Zinc [cytosol]

26. Zinc (Zn+2) transport out via proton antiport (periplasm)
   Zinc [cytosol] + H+ [periplasm] -> H+ [cytosol] + Zinc [periplasm]
   Genes: WP_016546827.1 or WP_040508272.1